Protein modification > phosphorylation > TKL protein kinase superfamily > protein kinase (PERK)
Panicum hallii, MapMan bin assignment (PLAZA 5.0)

Identifier: 18.4.1.22
Parent bin: Protein modification > phosphorylation > TKL protein kinase superfamily

Genes assigned to this bin (15):
- Pahal.2G021700
- Pahal.3G076000
- Pahal.3G149800
- Pahal.3G213100
- Pahal.4G247600
- Pahal.4G248200
- Pahal.5G157600
- Pahal.5G167000
- Pahal.5G445300
- Pahal.5G530700
- Pahal.8G028500
- Pahal.9G067200
- Pahal.9G360200
- Pahal.9G517600
- Pahal.9G542000
